EMBL GEMs Neptuniibacter caesariensis MED92: Lipopolysaccharide Biosynthesis / Recycling
Organism: Neptuniibacter caesariensis MED92
37 reactions and 18 genes.
The model file names no subsystems; reactions are grouped by the subsystem or pathway that their identifiers have in BiGG, VMH, KEGG or MetaCyc, so a group may be only a fragment of its pathway.

1. 3-deoxy -D-manno-octulosonic -acid 8-phosphate synthase, EC 2.5.1.55
   D-Arabinose 5-phosphate + H2O + Phosphoenolpyruvate => 3-Deoxy-D-manno-octulosonate 8-phosphate + Phosphate  (cytosol)
   Genes: WP_007020777.1

2. 3-deoxy-manno-octulosonate-8-phosphatase, EC 3.1.3.45
   H2O + 3-Deoxy-D-manno-octulosonate 8-phosphate => 3-Deoxy-D-manno-2-octulosonate + Phosphate  (cytosol)
   Genes: WP_007022340.1

3. 3-deoxy-manno-octulosonate cytidylyltransferase, EC 2.7.7.38
   CTP + 3-Deoxy-D-manno-2-octulosonate => CMP-3-deoxy-D-manno-octulosonate + Diphosphate  (cytosol)
   Genes: WP_007019769.1

4. 3-deoxy-D-manno-octulosonic acid transferase, EC 2.4.99.12
   CMP-3-deoxy-D-manno-octulosonate + 2,3,2'3'-Tetrakis(beta-hydroxymyristoyl)-D-glucosaminyl-1,6-beta-D-glucosamine 1,4'-bisphosphate => CMP + H+ + KDO-lipid IV(A)  (cytosol)
   Genes: WP_007021879.1

5. 3-deoxy-D-manno-octulosonic acid transferase, EC 2.4.99.13
   CMP-3-deoxy-D-manno-octulosonate + KDO-lipid IV(A) => CMP + H+ + KDO(2)-lipid IV(A)  (cytosol)
   Genes: WP_007021879.1

6. Endotoxin Synthesis (lauroyl transferase), EC 2.3.1.241
   Dodecanoyl-ACP (n-C12:0ACP) + KDO(2)-lipid IV(A) => Acyl carrier protein + KDO(2)-lipid IV(A) with laurate  (cytosol)
   Genes: WP_007021873.1

7. UDP-N-acetylglucosamine acyltransferase, EC 2.3.1.129
   (R)-3-Hydroxytetradecanoyl-[acyl-carrier protein] + UDP-N-acetyl-D-glucosamine <=> Acyl carrier protein + UDP-3-O-(3-hydroxytetradecanoyl)-N-acetylglucosamine  (cytosol)
   Genes: WP_007022070.1 or (WP_007019607.1 and WP_007022070.1)

8. UDP-3-O-acetylglucosamine deacetylase, EC 3.5.1.108
   H2O + UDP-3-O-(3-hydroxytetradecanoyl)-N-acetylglucosamine => Acetate + UDP-3-O-(3-hydroxytetradecanoyl)-D-glucosamine  (cytosol)

9. UDP-3-O-(3-hydroxymyristoyl)glucosamine acyltransferase, EC 2.3.1.191
   (R)-3-Hydroxytetradecanoyl-[acyl-carrier protein] + UDP-3-O-(3-hydroxytetradecanoyl)-D-glucosamine => Acyl carrier protein + H+ + UDP-2,3-bis(3-hydroxytetradecanoyl)glucosamine  (cytosol)
   Genes: WP_007022068.1

10. Lipid A disaccaride synthase, EC 2.4.1.182
   2,3-Bis(3-hydroxytetradecanoyl)-beta-D-glucosaminyl 1-phosphate + UDP-2,3-bis(3-hydroxytetradecanoyl)glucosamine => H+ + Lipid A Disaccharide + UDP  (cytosol)
   Genes: WP_007022071.1

11. Tetraacyldisaccharide 4'kinase, EC 2.7.1.130
   ATP + Lipid A Disaccharide => ADP + H+ + 2,3,2'3'-Tetrakis(beta-hydroxymyristoyl)-D-glucosaminyl-1,6-beta-D-glucosamine 1,4'-bisphosphate  (cytosol)
   Genes: WP_007019771.1

12. UDP-sugar hydrolase, EC 3.6.1.54
   H2O + UDP-2,3-bis(3-hydroxytetradecanoyl)glucosamine => 2 H+ + 2,3-Bis(3-hydroxytetradecanoyl)-beta-D-glucosaminyl 1-phosphate + UMP  (cytosol)
   Genes: WP_007023042.1

13. Endotoxin Synthesis (myristoyl transferase), EC 2.3.1.243
   KDO(2)-lipid IV(A) with laurate + Myristoyl-ACP (n-C14:0ACP) => Acyl carrier protein + KDO(2)-lipid (A)  (cytosol)

14. Heptosyltransferase I (LPS core synthesis), EC 2.4
   ADP-L-glycero-D-manno-heptose + KDO(2)-lipid (A) => ADP + H+ + Heptosyl-kdo2-lipidA  (cytosol)
   Genes: WP_040662864.1

15. Heptosyltransferase II (LPS core synthesis), EC 2
   ADP-L-glycero-D-manno-heptose + Heptosyl-kdo2-lipidA => ADP + H+ + Heptosyl-heptosyl-kdo2-lipidA  (cytosol)
   Genes: WP_007021844.1

16. Glucosyltransferase (LPS core synthesis) (glucosyl-(1->4Hep1)-heptosyl-(1->3)-heptosyl-(1->5)-kdo2-lipidA)
   Heptosyl-heptosyl-kdo2-lipidA + UDPglucose => H+ + UDP + Glucosyl-heptosyl-heptosyl-kdo2-lipidA  (cytosol)
   Genes: WP_007021867.1

17. Heptosyltransferase (LPS core synthesis) (heptosyl-(1->3Hep2)-glucosyl-(1->4Hep1)-heptosyl-(1->3)-heptosyl-(1->5)-kdo2-lipidA)
   ADP-L-glycero-D-manno-heptose + Glucosyl-heptosyl-heptosyl-kdo2-lipidA => ADP + H+ + Heptosyl-glucosyl-heptosyl-heptosyl-kdo2-lipidA  (cytosol)

18. Geobacter metallireucens modelified lipid A transport via ABC system (periplasm)
   ATP [cytosol] + H2O [cytosol] + Heptosyl-glucosyl-heptosyl-heptosyl-kdo2-lipidA [cytosol] => ADP [cytosol] + H+ [cytosol] + Phosphate [cytosol] + Heptosyl-glucosyl-heptosyl-heptosyl-kdo2-lipidA [periplasm]
   Genes: WP_007020466.1

19. 4-amino-4-deoxy-L-arabinotransferase (LPS lipid A modification, periplasmic face of membrane))
   Undecaprenyl phosphate-4-amino-4-deoxy-L-arabinose + Heptosyl-glucosyl-heptosyl-heptosyl-kdo2-lipidA => Undecaprenyl phosphate + 4-Amino-4-deoxy-L-arabinose modified core oligosaccharide lipid A (G. metallireducens, variant 1)  (periplasm)

20. G. metallireducens core lipid A transport via ABC system (periplasm to extracellular)
   ATP [cytosol] + H2O [cytosol] + 4-Amino-4-deoxy-L-arabinose modified core oligosaccharide lipid A (G. metallireducens, variant 1) [periplasm] => ADP [cytosol] + H+ [cytosol] + Phosphate [cytosol] + 4-Amino-4-deoxy-L-arabinose modified core oligosaccharide lipid A (G. metallireducens, variant 1) [extracellular space]

21. Undecaprenyl phosphate transport (cytoplasm to periplasm)
   Undecaprenyl phosphate [periplasm] => Undecaprenyl phosphate [cytosol]

22. Lipid A transport via ABC system (periplasm)
   ATP [cytosol] + H2O [cytosol] + KDO(2)-lipid (A) [cytosol] => ADP [cytosol] + H+ [cytosol] + Phosphate [cytosol] + KDO(2)-lipid (A) [periplasm]
   Genes: WP_007020466.1

23. Phosphoethanolamine transferase (c-C16:1)
   KDO(2)-lipid (A) + Phosphatidylethanolamine (dihexadec-9enoyl, n-C16:1) => 1,2-Diacyl-sn-glycerol (dihexadec-9-enoyl, n-C16:1) + Phosphoethanolamine KDO(2)-lipid (A)  (periplasm)
   Genes: WP_007021845.1

24. Phosphoethanolamine lipid A transport via vector (periplasm to extracellular)
   Phosphoethanolamine KDO(2)-lipid (A) [periplasm] => Phosphoethanolamine KDO(2)-lipid (A) [extracellular space]

25. Phosphoethanolamine transferase (c-C16:1)
   KDO(2)-lipid (A) + Phosphatidylethanolamine (dioctadec-11-enoyl, n-C18:1) => 1,2-Diacyl-sn-glycerol (dioctadec-11-enoyl, n-C18:1) + Phosphoethanolamine KDO(2)-lipid (A)  (periplasm)
   Genes: WP_007021845.1

26. Endotoxin Synthesis (palmitoleoyl ACP)
   Cis-hexadec-9-enoyl-[acyl-carrier protein] (n-C16:1) + KDO(2)-lipid IV(A) => Acyl carrier protein + KDO(2)-lipid IV(A) with palmitoleoyl  (cytosol)
   Genes: WP_007021873.1

27. Endotoxin Synthesis (myristoyl transferase)
   KDO(2)-lipid IV(A) with palmitoleoyl + Myristoyl-ACP (n-C14:0ACP) => Acyl carrier protein + Cold adapted KDO(2)-lipid (A)  (cytosol)

28. Lipid (cold) A transport via ABC system (periplasm)
   ATP [cytosol] + H2O [cytosol] + Cold adapted KDO(2)-lipid (A) [cytosol] => ADP [cytosol] + H+ [cytosol] + Phosphate [cytosol] + Cold adapted KDO(2)-lipid (A) [periplasm]
   Genes: WP_007020466.1

29. Cold lipid A transport via vector (periplasm to extracellular)
   Cold adapted KDO(2)-lipid (A) [periplasm] => Cold adapted KDO(2)-lipid (A) [extracellular space]

30. Sedoheptulose 7-phosphate isomerase, EC 5.3.1.28
   Sedoheptulose 7-phosphate => D-Glycero-D-manno-heptose 7-phosphate  (cytosol)
   Genes: WP_007021880.1

31. D-glycero-D-manno-heptose 7-phosphate kinase
   ATP + D-Glycero-D-manno-heptose 7-phosphate => ADP + D-Glycero-D-manno-heptose 1,7-bisphosphate + H+  (cytosol)
   Genes: WP_007021875.1

32. D-glycero-D-manno-heptose 1,7-bisphosphate phosphatase
   D-Glycero-D-manno-heptose 1,7-bisphosphate + H2O => D-Glycero-D-manno-heptose 1-phosphate + Phosphate  (cytosol)

33. D-glycero-D-manno-hepose 1-phosphate adenyltransferase, EC 2.7.7.70
   ATP + D-Glycero-D-manno-heptose 1-phosphate + H+ => ADP-D-glycero-D-manno-heptose + Diphosphate  (cytosol)
   Genes: WP_007021875.1

34. ADP-D-glycero-D-manno-heptose epimerase, EC 5.1.3.20
   ADP-D-glycero-D-manno-heptose => ADP-L-glycero-D-manno-heptose  (cytosol)

35. UDP-glucuronate C-4'' decarboxylase, EC 1.1.1.305
   NAD+ + UDP-D-glucuronate => CO2 + NADH + UDP-4-keto-pyranose  (cytosol)

36. UDP-4''-ketopentose:UDP-4-amino-4-deoxy-L-arabinose aminotransferase, EC 2.6.1.87
   L-Glutamate + UDP-4-keto-pyranose <=> 2-Oxoglutarate + Uridine 5''-diphospho-{beta}-4-deoxy-4-amino-L-arabinose  (cytosol)

37. Transport (cytoplasm to periplasm)
   Undecaprenyl phosphate-4-amino-4-deoxy-L-arabinose [cytosol] => Undecaprenyl phosphate-4-amino-4-deoxy-L-arabinose [periplasm]

Genes: WP_007021873.1, WP_007021867.1, WP_007020466.1, WP_007021875.1, WP_040662864.1, WP_007021844.1, WP_007019769.1, WP_007022340.1, WP_007020777.1, WP_007022071.1, WP_007021879.1, WP_007021845.1, WP_007021880.1, WP_007019771.1, WP_007022068.1, WP_007022070.1, WP_007019607.1, WP_007023042.1